7-cyano-7-deazaguanine biosynthesis in Flavobacterium johnsoniae UW101

Class: Purine metabolism. Proteins placed by automatic annotation (unreviewed entries).

Member: 6-carboxytetrahydropterin synthase (EC 4.1.2.50). Genes: Fjoh_0596 (A5FME1), Fjoh_0268 (A5FNA9)
  7,8-dihydroneopterin 3'-triphosphate + H2O = 6-carboxy-5,6,7,8-tetrahydropterin + triphosphate + acetaldehyde + 2 H(+) [RHEA:27966]
Member: 7-carboxy-7-deazaguanine synthase (EC 4.3.99.3). Genes: queE (Fjoh_0487, A5FMQ1)
  6-carboxy-5,6,7,8-tetrahydropterin + H(+) = 7-carboxy-7-carbaguanine + NH4(+) [RHEA:27974]
